MapMan bin: Protein biosynthesis > ribosome biogenesis > large ribosomal subunit (LSU) > LSU proteome > component RPL23a
Species: Daucus carota
Database: MapMan bin assignment (PLAZA 5.0)
Identifier: 17.1.2.1.24
Parent bin: Protein biosynthesis > ribosome biogenesis > large ribosomal subunit (LSU) > LSU proteome

Genes assigned to this bin (2):
- DCAR_017890
- DCAR_031568
